Leptin signaling
Rattus norvegicus pathway, WikiPathways WP2034
This pathway was inferred from Homo sapiens pathway WP2034.gpml (WP2034_r137628) with a 96.0% conversion rate.
Classified as: leptin system pathway

Leptin is a peptide hormone mainly synthesised and secreted from adipocytes. It is also expressed in other tissues including placenta, stomach and skeletal muscle. Leptin mediates its effects by binding to its receptor, leptin receptor (LEPR). LEPR belongs to gp130 family of cytokine receptor. LEPR is expressed in many tissues such as brain, adipose tissue, heart, placenta, lung and liver. Alternative splicing of LEPR results in six different isoforms, LEPRa, LEPRb, LEPRc, LEPRd, LEPRe and LEPRf. LEPRb is the longest isoform and possess signaling capacity. The role of other isoforms in leptin signaling is not clear. Leptin plays a major role in the regulation of energy homeostasis and regulate food intake and energy expenditure. Leptin is found to be transported to various regions of the brain across blood brain barrier. Impairment in leptin signaling across the blood brain barrier induces leptin resistance and thus obesity. Leptin is known to regulate reproduction, bone homeostasis and immune signaling. Leptin is also implicated in various physiological processers such as angiogenesis and hematopoiesis. LEPRb forms a homodimer and binds to leptin in 1:1 stoichiometry. This tetrameric receptor/ ligand complex appears to be essential for signaling. Leptin receptor lacks intrinsic kinase activity. It mediates multiple signaling pathways by binding to cytoplasmic kinases such as Janus Kinase 2 (JAK2). Activation of JAK2 by leptin promotes the tyrosine phosphorylation of LEPRb at Tyr-986, Try-1078 and Tyr-1141, thus activating LEPRb. Activation of leptin receptor with leptin activates signaling modules such as JAK/STAT, RAS/RAF/MAPK, IRS1/PI-3K, PLCγ and AMPK/ACC modules. Tyrosine phosphorylation of LEPRb induces binding of STATs to LEPRb. Binding of STATs to the phosphorylated residues of LEPR leads to the JAK2 mediated tyrosine phosphorylation and activation of STATs. Activated STATs translocate to the nucleus and induces expression of genes such as suppressor of cytokine signaling 3 (SOCS3) and TIMP metallopeptidase inhibitor 1 (TIMP1). SOCS3 mediates feedback inhibition of leptin pathway by binding to Tyr-986 residue of LEPR. Cytosolic PTP1B also negatively regulates leptin pathway by dephosphorylating JAK2 and STAT3. Binding of leptin to its receptor results in the phosphorylation of PTPN1. Phosphorylated PTPN11 provides a docking site for GRB2, resulting in the activation of ERK module through RAS-RAF-MEK signaling. Leptin induces the activation of PI-3K by promoting the interaction and formation of SH2B/JAK2/IRS complex. Activation PI-3K mediates the activation of activation of protein kinases such as protein kinase B (AKT1) and downstream signaling cascades such as mammalian target of rapamycin (MTOR), nitric oxide synthase 3 (NOS3) and phosphodiesterase 3A, cGMP-inhibited (PDE3A). Activated AKT also regulates glycogen synthase kinase 3 alpha/beta (GSK3A/B) proteins. IkappaB kinases (IKKs) are activated in response to AKT activation. Activated IKKs induce nuclear translocation of NF-kappaB. Leptin also regulates 5'-AMP-activated protein kinase (AMPK) signaling. AMPK function as energy sensor and is activated in response to rise in AMP to ATP ratio. Activated AMPK regulate fatty acid biosymthesis by regulating the activity the enzyme, fatty acid biosynthesis-acetyl-CoA carboxylase (ACC). PLC gamma is activated in response to leptin signaling. Activated PLC gamma regulate intracellular calcium levels and also protein kinase C activation by hydrolysing phospholipid phosphatidylinositol-4,5-bisphosphate (PIP2) to inositol 1,4,5-triphosphate (IP3) and diacylglycerol (DAG).

Please access this pathway at NetSlim database.
If you use this pathway, please cite the following paper: Nanjappa, V., Raju, R., Muthusamy, B., Sharma, J., Thomas, J. K., Nidhina, P. A. H., Harsha, H. C., Pandey, A., Anilkumar G. and Prasad, T. S. K. (2011). A comprehensive curated reaction map of leptin signaling pathway. Journal of Proteomics and Bioinformatics. 4, 184-189.

Proteins on this pathway have targeted assays available via the CPTAC Assay Portal.

How the pathway is wired (the order is not curated; it follows the arrows of the diagram):
1. vesicle -- Ligand
2. Socs3 inhibits Lepr
3. Socs3 inhibits Jak2 {P}
4. Lepr leads to Kpna4
5. Lepr leads to Erbb2 {P}
6. Ptpn1 leads to Jak2 {P} (PTPN1 dephosphorylates JAK2 and negatively regulates leptin signaling.)
7. Jak2 {P} leads to Lepr (Stimulation of leptin receptor with leptin induces tyrosine phosphorylation of LEPR by JAK2 in 293T cells transfected with leptin receptor.)
8. Jak2 {P} is converted to Jak2 {P}
9. Jak2 {P} leads to Stat3 {P}
10. Jak2 {P} leads to Irs1 {P}
11. Jak2 {P} leads to Stat5b {P}
12. Jak2 {P} leads to Stat4 {P}
13. Shc1 {P} leads to Grb2
14. Grb2 leads to Sos1 (dashed line)
15. Sos1 leads to AABR07039356.1 (Hrasl1) {GTP} (dashed line)
16. AABR07039356.1 (Hrasl1) {GTP} leads to Raf1 {P} (dashed line)
17. Raf1 {P} leads to Map2k1 {P} (dashed line)
18. Map2k1 {P} leads to MAPK3 {P}
19. Fyn {P} leads to Irs1 {P}
20. Rhoa leads to Rock1 (dashed line)
21. Ptpn11 {P} leads to Jak2 {P}
22. Ptpn11 {P} leads to Grb2
23. IP3 leads to Ca2+ signaling (dashed line)
24. Ca2+ signaling leads to Foxo1 {P} (dashed line)
25. DAG leads to PKC pathway (dashed line)
26. Akt1 {P} leads to Bad {P} (dashed line)
27. Mtor {P} leads to Rps6kb1 {P} (dashed line)
28. Mtor {P} leads to Eif4ebp1 {P} (dashed line)
29. Mtor {P} leads to Eif4e {P} (dashed line)
30. Rps6kb1 {P} leads to RPS6 {P} (dashed line)
31. Eif4ebp1 {P} -> Il1rn RNA (transcription/translation)
32. Eif4ebp1 {P} -> Il1b RNA (transcription/translation)
33. CY is converted to NU
34. NU is converted to CY
35. Prkaa2 {P} leads to Acaca {P} (dashed line)
36. Stat3 leads to Khdrbs1 {P}
37. Stat3 leads to Esr1
38. Stat3 leads to Stat3 {P} (dashed line)
39. Stat4 leads to Stat4 {P} (dashed line)
40. Socs7 inhibits Stat4 {P}
41. Sh2b1 leads to Pik3r1 {P} (Stimulation of leptin receptor with leptin induces the interaction of IRS with PIK3R1 and PIK3R2 in HEK293, SH-SY5Y cells and mouse skeletal muscle.)
42. Pik3r1 {P} leads to PIP3 (dashed line)
43. PIP3 leads to PIP2 (dashed line)
44. Acacb {P} leads to Regulation of (dashed line)
45. PTEN {P} inhibits Pik3r1 {P}
46. Rock2 leads to Cfl2 {P} (dashed line)
47. Cfl2 {P} leads to Actin cytoskeletal (dashed line)
48. Stat3 leads to Stat4 {P} (dashed line)
49. Pik3r2 {P} leads to Akt1 {P} (dashed line)
50. Esr1 leads to Esr1 (dashed line)
51. reorganization leads to Mapk14 {P} (dashed line)
52. Mapk1 {P} leads to Creb1 {P} (dashed line)
53. Mapk1 {P} leads to Elk1 {P} (dashed line)
54. Mapk1 {P} leads to Rps6ka1 {P} (dashed line)
55. Creb1 {P} leads to Creb1 {P} (dashed line)
56. Creb1 {P} -> Ccnd1 RNA (transcription/translation)
57. Rps6ka1 {P} inhibits Rela {P}
58. Rela {P} -> AC095278.1 (Bax-ps2) RNA (transcription/translation)
59. Ikbkg {P} leads to Nfkb1 (dashed line)
60. Nfkb1 leads to (Rela {P}, Rel, Nfkb1) (dashed line)
61. (Rela {P}, Rel, Nfkb1) -> AC098008.1 RNA (transcription/translation)
62. cAMP leads to AMP (dashed line)
63. Esr1 leads to Stat3
64. Stat3 leads to Sp1
65. Stat3 leads to Ncoa1
66. Stat3 -> TIMP1 RNA (transcription/translation)

Also drawn, without a connecting line: Lep

Members (77): Lepr, Stat4, Plcg2, Shc1, Jak2, Plcg1, Raf1, Timp1, Grb2, Ncoa1, Lep, Pik3r2, Pik3r1, Stat3, Sh2b1, Sp1, Khdrbs1, Socs7, Ptpn11, Socs3, Erbb2, Kpna4, Esr1, Fyn, Src, Foxo1, Mtor, Akt1, Rela, Cish, Socs2, Ikbkg, Chuk, Ikbkb, Acacb, Mapk8, Eif4e, Eif4ebp1, Stat5b, Gsk3b, Pten, Map2k2, Map2k1, Mapk14, Acaca, Gsk3a, Bax-ps2, Nos3, Ptk2, Cfl2, Rps6, Creb1, Prkaa2, Bad, Rps6ka1, Irs1, Sos1, Hrasl1, Mapk1, MAPK3, Ptpn1, Pde3b, Nfkb1, Rel, AC098008.1, Elk1, Rps6kb1, Il1rn, Il1b, Prkaa1, Ccnd1, Jak1, Rhoa, Rock1, Cdc42, Rac1, Rock2

Diagram labels: Legend; mRNA; Protein; Enzyme complex; Auto catalysis; Acetylation; Methylation; Demethylation; Palmitoylation; Proteolytic cleavage; Induced catalysis; Induced activation; Small molecule; Molecule; Translocation; Plasma membrane; Cytoplasm; Extracellular; Endosome; Endoplasmic reticulum; Golgi apparatus; Mitochondrion; Nucleus
References:
- Kandasamy K et al. (2010) NetPath: a public resource of curated signal transduction pathways. Genome Biol. PMID 20067622